Selenocysteinyl-tRNA(Sec) biosynthesis in Prauserella marina

Class: Aminoacyl-tRNA biosynthesis. Proteins placed by automatic annotation (unreviewed entries).

Sub-pathway: L-seryl-tRNA(Sec) from L-serine and tRNA(Sec)
Step 1 of 1: serine--tRNA ligase (EC 6.1.1.11). Genes: serS (SAMN05421630_103107, A0A222VIL4)
  tRNA(Ser) + L-serine + ATP = L-seryl-tRNA(Ser) + AMP + diphosphate + H(+) [RHEA:12292]
  tRNA(Sec) + L-serine + ATP = L-seryl-tRNA(Sec) + AMP + diphosphate + H(+) [RHEA:42580]
